EMBL GEMs Flavobacterium rivuli WB 3 3 2 DSM 21788: Nucleotide Salvage Pathway
Organism: Flavobacterium rivuli WB 3 3 2 DSM 21788
90 reactions and 41 genes.
The model file names no subsystems; reactions are grouped by the subsystem or pathway that their identifiers have in BiGG, VMH, KEGG or MetaCyc, so a group may be only a fragment of its pathway.

1. Adenylate kinase, EC 2.7.4.3
   AMP + ATP <=> 2 ADP  (cytosol)
   Genes: WP_020212144.1

2. Adentylate kinase (GTP), EC 2.7.4.4
   AMP + GTP <=> ADP + GDP  (cytosol)
   Genes: WP_020212144.1 or WP_020212935.1

3. Ap4A synthetase, EC 2.7.7
   2 ATP + H+ => P1,P4-Bis(5'-adenosyl) tetraphosphate + Diphosphate  (cytosol)
   Genes: WP_020213682.1

4. Ap4A hydrolase, EC 3.6.1.41
   P1,P4-Bis(5'-adenosyl) tetraphosphate + H2O => 2 ADP + 2 H+  (cytosol)
   Genes: WP_020213181.1

5. ATP amine hydrolysis (spontaneous), EC 3.5.4.18
   ATP + H+ + H2O => ITP + Ammonium  (cytosol)
   Genes: none (spontaneous)

6. Adentylate kinase (ITP)
   AMP + ITP <=> ADP + IDP  (cytosol)
   Genes: WP_020212144.1

7. Nucleoside-triphosphatase (ITP), EC 3.6.1.5
   H2O + ITP => H+ + IDP + Phosphate  (cytosol)
   Genes: WP_020213142.1

8. Nucleoside triphosphate pyrophosphorylase (itp), EC 3.6.1.8
   H2O + ITP => H+ + IMP + Diphosphate  (cytosol)
   Genes: WP_020214683.1 or WP_026299877.1

9. 5'-nucleotidase (IMP), EC 3.1.3.5
   H2O + IMP => Inosine + Phosphate  (cytosol)
   Genes: WP_020212217.1 or WP_020214465.1

10. Purine-nucleoside phosphorylase (Inosine), EC 2.4.2.15
   Inosine + Phosphate <=> Hypoxanthine + Alpha-D-Ribose 1-phosphate  (cytosol)
   Genes: WP_020211434.1 or WP_020212027.1

11. Hypoxanthine dehydrogenase, EC 1.17.1.4
   H2O + Hypoxanthine + NAD+ => H+ + NADH + Xanthine  (cytosol)
   Genes: WP_020214612.1 or WP_020214624.1 or WP_035642786.1

12. Purine-nucleoside phosphorylase (Xanthosine), EC 2.4.2.1
   Phosphate + Xanthosine <=> Alpha-D-Ribose 1-phosphate + Xanthine  (cytosol)
   Genes: WP_020211434.1 or WP_020212027.1

13. Purine-nucleoside phosphorylase (Adenosine), EC 2.4.2.1
   Adenosine + Phosphate <=> Adenine + Alpha-D-Ribose 1-phosphate  (cytosol)
   Genes: WP_020211434.1 or WP_020212027.1

14. Adenine phosphoribosyltransferase, EC 2.4.2.8
   Adenine + 5-Phospho-alpha-D-ribose 1-diphosphate => AMP + Diphosphate  (cytosol)
   Genes: WP_020211436.1

15. Purine-nucleoside phosphorylase (Deoxyadenosine), EC 2.4.2.1
   Deoxyadenosine + Phosphate <=> 2-Deoxy-D-ribose 1-phosphate + Adenine  (cytosol)
   Genes: WP_020211434.1 or WP_020212027.1

16. Deoxyuridine phosphorylase, EC 2.4.2.4
   Deoxyuridine + Phosphate <=> 2-Deoxy-D-ribose 1-phosphate + Uracil  (cytosol)
   Genes: WP_020212027.1

17. Purine-nucleoside phosphorylase (Deoxyguanosine), EC 2.4.2.4
   Deoxyguanosine + Phosphate <=> 2-Deoxy-D-ribose 1-phosphate + Guanine  (cytosol)
   Genes: WP_020211434.1 or WP_020212027.1

18. Purine-nucleoside phosphorylase (Deoxyinosine), EC 2.4.2.4
   Deoxyinosine + Phosphate <=> 2-Deoxy-D-ribose 1-phosphate + Hypoxanthine  (cytosol)
   Genes: WP_020211434.1 or WP_020212027.1

19. Hypoxanthine phosphoribosyltransferase (Hypoxanthine), EC 2.4.2.8
   Hypoxanthine + 5-Phospho-alpha-D-ribose 1-diphosphate => IMP + Diphosphate  (cytosol)
   Genes: WP_026299896.1

20. Guanine phosphoribosyltransferase, EC 2.4.2.8
   Guanine + 5-Phospho-alpha-D-ribose 1-diphosphate => GMP + Diphosphate  (cytosol)
   Genes: WP_020211436.1 or WP_026299896.1

21. Guanylate kinase (GMP:ATP), EC 2.7.4.8
   ATP + GMP <=> ADP + GDP  (cytosol)
   Genes: WP_020212935.1

22. 5'-nucleotidase (GMP), EC 3.1.3.5
   GMP + H2O => Guanosine + Phosphate  (cytosol)
   Genes: WP_020212217.1 or WP_020214464.1 or WP_020214465.1

23. Purine-nucleoside phosphorylase (Guanosine), EC 2.4.2.15
   Guanosine + Phosphate <=> Guanine + Alpha-D-Ribose 1-phosphate  (cytosol)
   Genes: WP_020211434.1 or WP_020212027.1

24. Uracil phosphoribosyltransferase, EC 2.4.2.9
   5-Phospho-alpha-D-ribose 1-diphosphate + Uracil => Diphosphate + UMP  (cytosol)
   Genes: WP_020214326.1 or WP_020214954.1

25. 5'-nucleotidase (UMP), EC 3.1.3.5
   H2O + UMP => Phosphate + Uridine  (cytosol)
   Genes: WP_020212122.1 or WP_020212217.1 or WP_020214464.1 or WP_020214465.1

26. Uridine kinase  ATPUridine, EC 2.7.1.48
   ATP + Uridine => ADP + H+ + UMP  (cytosol)
   Genes: WP_020211909.1

27. UMP kinase, EC 2.7.4.4
   ATP + UMP <=> ADP + UDP  (cytosol)
   Genes: WP_020213028.1 or WP_020213360.1 or WP_020213543.1

28. Uridine kinase (GTP:Uridine), EC 2.7.1.48
   GTP + Uridine => GDP + H+ + UMP  (cytosol)
   Genes: WP_020211909.1

29. Xanthine dehydrogenase, EC 1.17.1.4
   H2O + NAD+ + Xanthine => H+ + NADH + Urate  (cytosol)
   Genes: WP_020214612.1 or WP_020214624.1 or WP_035642786.1

30. Cytosine deaminase, EC 3.5.4.1
   Cytosine + H+ + H2O => Ammonium + Uracil  (cytosol)
   Genes: WP_020213274.1

31. Cytidylate kinase (CMP), EC 2.7.4.25
   ATP + CMP <=> ADP + CDP  (cytosol)
   Genes: WP_020213028.1 or WP_020213543.1

32. Nucleoside-diphosphate kinase (ATP:CDP), EC 2.7.4.6
   ATP + CDP <=> ADP + CTP  (cytosol)
   Genes: WP_020212099.1

33. Nucleoside-triphosphatase (CTP), EC 3.6.1.5
   CTP + H2O => CDP + H+ + Phosphate  (cytosol)
   Genes: WP_020213142.1

34. Pyruvate kinase(4), EC 2.7.1.40
   CDP + H+ + Phosphoenolpyruvate => CTP + Pyruvate  (cytosol)
   Genes: WP_020213847.1

35. Nucleoside triphosphate pyrophosphorylase (ctp), EC 3.6.1.8
   CTP + H2O => CMP + H+ + Diphosphate  (cytosol)
   Genes: WP_026299877.1

36. Ribonucleoside triphosphate reductase  CTP, EC 1.17.4.2
   CTP + Reduced thioredoxin => DCTP + H2O + Oxidized thioredoxin  (cytosol)
   Genes: WP_020212767.1

37. Nucleoside-diphosphate kinase (ATP:dCDP), EC 2.7.4.6
   ATP + DCDP <=> ADP + DCTP  (cytosol)
   Genes: WP_020212099.1

38. Nucleoside triphosphate pyrophosphorylase (dctp), EC 3.6.1.65
   DCTP + H2O => DCMP + H+ + Diphosphate  (cytosol)
   Genes: WP_026299877.1

39. Cytidylate kinase (dCMP), EC 2.7.4.25
   ATP + DCMP <=> ADP + DCDP  (cytosol)
   Genes: WP_020213543.1

40. 5'-nucleotidase (dCMP), EC 3.1.3.89
   DCMP + H2O => Deoxycytidine + Phosphate  (cytosol)
   Genes: WP_020212217.1 or WP_020214464.1

41. Deoxycytidine deaminase, EC 3.5.4.5
   Deoxycytidine + H+ + H2O => Deoxyuridine + Ammonium  (cytosol)
   Genes: WP_020213449.1

42. Deoxyuridine kinase (ATP:Deoxyuridine), EC 2.7.1.21
   ATP + Deoxyuridine => ADP + DUMP + H+  (cytosol)
   Genes: WP_035643045.1

43. 5'-nucleotidase (dUMP), EC 3.1.3.89
   DUMP + H2O => Deoxyuridine + Phosphate  (cytosol)
   Genes: WP_020212122.1 or WP_020212217.1 or WP_020214464.1

44. Thymidylate synthase, EC 2.1.1.45
   DUMP + 5,10-Methylenetetrahydrofolate => 7,8-Dihydrofolate + DTMP  (cytosol)
   Genes: WP_020212188.1 or WP_020213101.1

45. DTMP kinase, EC 2.7.4.9
   ATP + DTMP <=> ADP + DTDP  (cytosol)

46. Nucleoside-diphosphate kinase (ATP:dTDP), EC 2.7.4.6
   ATP + DTDP <=> ADP + DTTP  (cytosol)
   Genes: WP_020212099.1

47. Nucleoside triphosphate pyrophosphorylase (dttp), EC 3.6.1.19
   DTTP + H2O => DTMP + H+ + Diphosphate  (cytosol)
   Genes: WP_026299877.1

48. 5'-nucleotidase (dTMP), EC 3.1.3.89
   DTMP + H2O => Phosphate + Thymidine  (cytosol)
   Genes: WP_020212122.1 or WP_020212217.1 or WP_020214464.1

49. Thymidine kinase (ATP:thymidine), EC 2.7.1.21
   ATP + Thymidine => ADP + DTMP + H+  (cytosol)
   Genes: WP_035643045.1

50. Uridylate kinase (dUMP), EC 2.7.4.9
   ATP + DUMP <=> ADP + DUDP  (cytosol)
   Genes: WP_020213543.1

51. Nucleoside-diphosphate kinase (ATP:dUDP), EC 2.7.4.6
   ATP + DUDP <=> ADP + DUTP  (cytosol)
   Genes: WP_020212099.1

52. DUTP diphosphatase, EC 3.6.1.23
   DUTP + H2O => DUMP + H+ + Diphosphate  (cytosol)
   Genes: WP_020214874.1

53. Ribonucleoside-triphosphate reductase (CTP) (flavodoxin)
   CTP + Flavodoxin (reduced) - obsolete => DCTP + H2O + Flavodoxin (oxidized) - obsolete  (cytosol)

54. Ribonucleoside-diphosphate reductase (CDP), EC 1.17.4.1
   CDP + Reduced thioredoxin => DCDP + H2O + Oxidized thioredoxin  (cytosol)
   Genes: WP_020213701.1 or (WP_020213163.1 and WP_020213164.1) or (WP_020212767.1 and WP_020213163.1 and WP_020213164.1)

55. GTP amine hydrolysis (spontaneous)
   GTP + H+ + H2O => Ammonium + XTP  (cytosol)
   Genes: none (spontaneous)

56. Nucleoside triphosphate pyrophosphorylase (xtp), EC 3.6.1.66
   H2O + XTP => H+ + Diphosphate + Xanthosine 5'-phosphate  (cytosol)
   Genes: WP_020214683.1

57. 5'-nucleotidase (XMP), EC 3.1.3.5
   H2O + Xanthosine 5'-phosphate => Phosphate + Xanthosine  (cytosol)
   Genes: WP_020212217.1 or WP_020214464.1 or WP_020214465.1

58. Nucleoside-diphosphate kinase (ATP:GDP), EC 2.7.4.6
   ATP + GDP <=> ADP + GTP  (cytosol)
   Genes: WP_020212099.1

59. Nucleoside-diphosphate kinase (ATP:UDP), EC 2.7.4.6
   ATP + UDP <=> ADP + UTP  (cytosol)
   Genes: WP_020212099.1

60. Nucleoside triphosphate pyrophosphorylase (utp), EC 3.6.1.8
   H2O + UTP => H+ + Diphosphate + UMP  (cytosol)
   Genes: WP_026299877.1

61. Ribonucleoside triphosphate reductase  UTP, EC 1.17.4.2
   Reduced thioredoxin + UTP => DUTP + H2O + Oxidized thioredoxin  (cytosol)
   Genes: WP_020212767.1

62. Nicotinate-nucleotide adenylyltransferase, EC 2.7.7.18
   ATP + H+ + Nicotinate D-ribonucleotide <=> Deamino-NAD+ + Diphosphate  (cytosol)
   Genes: WP_020212934.1

63. 5'-nucleotidase (CMP), EC 3.1.3.91
   CMP + H2O => Cytidine + Phosphate  (cytosol)
   Genes: WP_020212217.1 or WP_020214464.1 or WP_020214465.1

64. Cytidine deaminase, EC 3.5.4.5
   Cytidine + H+ + H2O => Ammonium + Uridine  (cytosol)
   Genes: WP_020213449.1

65. ATP:cytidine 5'-phosphotransferase, EC 2.7.1.48
   ATP + Cytidine => ADP + CMP + H+  (cytosol)
   Genes: WP_020211909.1

66. Cytidine kinase (GTP), EC 2.7.1.48
   Cytidine + GTP => CMP + GDP + H+  (cytosol)
   Genes: WP_020211909.1

67. 5'-nucleotidase (AMP), EC 3.1.3.5
   AMP + H2O => Adenosine + Phosphate  (cytosol)
   Genes: WP_020212217.1 or WP_020214464.1 or WP_020214465.1

68. Adenosine kinase, EC 2.7.1.74
   Adenosine + ATP => ADP + AMP + H+  (cytosol)
   Genes: WP_020212144.1 or WP_020212180.1 or WP_020213838.1

69. Nucleoside-triphosphatase (GTP), EC 3.6.5.6
   GTP + H2O => GDP + H+ + Phosphate  (cytosol)
   Genes: WP_020213142.1

70. Nucleoside triphosphate pyrophosphorylase (gtp), EC 3.6.1.8
   GTP + H2O => GMP + H+ + Diphosphate  (cytosol)
   Genes: WP_026299877.1

71. Nucleoside triphosphate pyrophosphorylase (atp), EC 3.6.1.8
   ATP + H2O => AMP + H+ + Diphosphate  (cytosol)
   Genes: WP_026299877.1

72. Pyruvate kinase(2), EC 2.7.1.40
   H+ + Phosphoenolpyruvate + UDP => Pyruvate + UTP  (cytosol)
   Genes: WP_020213847.1

73. Pyruvate kinase(3), EC 2.7.1.40
   GDP + H+ + Phosphoenolpyruvate => GTP + Pyruvate  (cytosol)
   Genes: WP_020213847.1

74. Ribonucleoside-diphosphate reductase (ADP), EC 1.17.4.1
   ADP + Reduced thioredoxin => DADP + H2O + Oxidized thioredoxin  (cytosol)
   Genes: WP_020213701.1 or (WP_020213163.1 and WP_020213164.1) or (WP_020212767.1 and WP_020213163.1 and WP_020213164.1)

75. Deoxyadenylate kinase, EC 2.7.4.3
   ATP + DAMP <=> ADP + DADP  (cytosol)
   Genes: WP_020212144.1 or WP_020212703.1

76. Nucleoside-diphosphate kinase (ATP:dADP), EC 2.7.4.6
   ATP + DADP <=> ADP + DATP  (cytosol)
   Genes: WP_020212099.1

77. DATP amine hydrolysis (spontaneous)
   DATP + H+ + H2O => DITP + Ammonium  (cytosol)
   Genes: none (spontaneous)

78. Nucleoside triphosphate pyrophosphorylase (ditp), EC 3.6.1.66
   DITP + H2O => DIMP + H+ + Diphosphate  (cytosol)
   Genes: WP_020214683.1 or WP_026299877.1

79. 5'-nucleotidase (dIMP)
   DIMP + H2O => Deoxyinosine + Phosphate  (cytosol)

80. Nucleoside triphosphate pyrophosphorylase (datp), EC 3.6.1.19
   DATP + H2O => DAMP + H+ + Diphosphate  (cytosol)
   Genes: WP_026299877.1

81. 5'-nucleotidase (dAMP), EC 3.1.3.89
   DAMP + H2O => Deoxyadenosine + Phosphate  (cytosol)
   Genes: WP_020212217.1 or WP_020214464.1

82. Ribonucleoside-diphosphate reductase (GDP), EC 1.17.4.1
   GDP + Reduced thioredoxin => DGDP + H2O + Oxidized thioredoxin  (cytosol)
   Genes: WP_020213701.1 or (WP_020213163.1 and WP_020213164.1) or (WP_020212767.1 and WP_020213163.1 and WP_020213164.1)

83. Deoxyguanylate kinase (dGMP:ATP), EC 2.7.4.8
   ATP + DGMP <=> ADP + DGDP  (cytosol)
   Genes: WP_020212935.1

84. Nucleoside-diphosphate kinase (ATP:dGDP), EC 2.7.4.6
   ATP + DGDP <=> ADP + DGTP  (cytosol)
   Genes: WP_020212099.1

85. Nucleoside triphosphate pyrophosphorylase (dgtp), EC 3.6.1.19
   DGTP + H2O => DGMP + H+ + Diphosphate  (cytosol)
   Genes: WP_026299877.1

86. 5'-nucleotidase (dGMP), EC 3.1.3.89
   DGMP + H2O => Deoxyguanosine + Phosphate  (cytosol)
   Genes: WP_020212217.1 or WP_020214464.1

87. Nucleoside triphosphate tripolyhydrolase, EC 3.1.5.1
   DGTP + H2O => Deoxyguanosine + Inorganic triphosphate  (cytosol)
   Genes: WP_035642285.1

88. Ribonucleoside-diphosphate reductase (UDP), EC 1.17.4.1
   Reduced thioredoxin + UDP => DUDP + H2O + Oxidized thioredoxin  (cytosol)
   Genes: WP_020213701.1 or (WP_020213163.1 and WP_020213164.1) or (WP_020212767.1 and WP_020213163.1 and WP_020213164.1)

89. Ribonucleoside triphosphate reductase  ATP, EC 1.17.4.2
   ATP + Reduced thioredoxin => DATP + H2O + Oxidized thioredoxin  (cytosol)
   Genes: WP_020212767.1

90. Ribonucleoside triphosphate reductase  GTP, EC 1.17.4.2
   GTP + Reduced thioredoxin => DGTP + H2O + Oxidized thioredoxin  (cytosol)
   Genes: WP_020212767.1

Genes: WP_020212144.1, WP_020212935.1, WP_020212180.1, WP_020213838.1, WP_020211436.1, WP_020213181.1, WP_020213682.1, WP_020213274.1, WP_020213449.1, WP_020211909.1, WP_020213028.1, WP_020213543.1, WP_020212703.1, WP_035643045.1, WP_020212027.1, WP_020214874.1, WP_026299896.1, WP_020214612.1, WP_020214624.1, WP_035642786.1, WP_020212099.1, WP_020212934.1, WP_020212122.1, WP_020212217.1, WP_020214464.1, WP_020214465.1, WP_020213142.1, WP_026299877.1, WP_020214683.1, WP_035642285.1, WP_020211434.1, WP_020213847.1, WP_020213701.1, WP_020213163.1, WP_020213164.1, WP_020212767.1, WP_020212188.1, WP_020213101.1, WP_020213360.1, WP_020214326.1, WP_020214954.1